One subsystem of AGORA2 Pediococcus acidilactici ERR2221382, a genome-scale metabolic model of Pediococcus acidilactici ERR2221382, version 2.01: 29 reactions and 34 genes.
Reactions are grouped by the subsystem they have in other AGORA2 strains.

- H2O + Salicin 6-phosphate => 2-(Hydroxymethyl)phenol + D-Glucose 6-phosphate in the cytoplasm. 6-phospho-beta-glucosidase (EC 3.2.1.86), encoded by ERR2221382.contigs.RAST.CDS.110 or ERR2221382.contigs.RAST.CDS.828 or ERR2221382.contigs.RAST.CDS.766 or ERR2221382.contigs.RAST.CDS.1775 or ERR2221382.contigs.RAST.CDS.1545. MetaNetX MNXR68225.
- D-Glucose 6-phosphate <=> beta-D-glucose 6-phosphate in the cytoplasm. alpha-D-Glucose 6-phosphate ketol-isomerase (EC 5.3.1.9), encoded by ERR2221382.contigs.RAST.CDS.1073. MetaNetX MNXR69084.
- beta-D-glucose 6-phosphate <=> D-Fructose 6-phosphate in the cytoplasm. beta-D-Glucose 6-phosphate ketol-isomerase (EC 5.3.1.9), encoded by ERR2221382.contigs.RAST.CDS.1073. MetaNetX MNXR82946.
- ATP + D-Fructose 6-phosphate => ADP + D-Fructose 1,6-bisphosphate + H+ in the cytoplasm. Phosphofructokinase (EC 2.7.1.11), encoded by ERR2221382.contigs.RAST.CDS.1580. MetaNetX MNXR102507.
- D-Fructose 1,6-bisphosphate <=> Dihydroxyacetone phosphate + Glyceraldehyde 3-phosphate in the cytoplasm. Fructose-Bisphosphate Aldolase (EC 4.1.2.13), encoded by ERR2221382.contigs.RAST.CDS.1071 or ERR2221382.contigs.RAST.CDS.833 or ERR2221382.contigs.RAST.CDS.382. Rhea 14732; KEGG R01068; MetaNetX MNXR99459.
- Dihydroxyacetone phosphate <=> Glyceraldehyde 3-phosphate in the cytoplasm. Triose-Phosphate Isomerase (EC 5.3.1.1), encoded by ERR2221382.contigs.RAST.CDS.535. KEGG R01015; MetaNetX MNXR104918.
- Glyceraldehyde 3-phosphate + NAD+ + phosphate <=> 3-Phospho-D-glyceroyl phosphate + H+ + NADH in the cytoplasm. Glyceraldehyde-3-Phosphate Dehydrogenase (EC 1.2.1.12, 1.2.1.59), encoded by ERR2221382.contigs.RAST.CDS.533. Rhea 10303; KEGG R01061; MetaNetX MNXR100040.
- 3-Phospho-D-glyceroyl phosphate + H2O => 3-Phospho-D-glycerate + H+ + phosphate in the cytoplasm. Acylphosphatase (EC 3.6.1.7), encoded by ERR2221382.contigs.RAST.CDS.1265. KEGG R01515; MetaNetX MNXR95410.
- 3-Phospho-D-glycerate + ATP <=> 3-Phospho-D-glyceroyl phosphate + ADP in the cytoplasm. Phosphoglycerate Kinase (EC 2.7.2.3), encoded by ERR2221382.contigs.RAST.CDS.534. Rhea 14804; KEGG R01512; MetaNetX MNXR102538.
- D-Glycerate 2-phosphate <=> 3-Phospho-D-glycerate in the cytoplasm. Phosphoglycerate Mutase (EC 5.4.2.1, 5.4.2.11, 5.4.2.12), encoded by ERR2221382.contigs.RAST.CDS.903 or ERR2221382.contigs.RAST.CDS.1849. Rhea 15904; KEGG R01518; MetaNetX MNXR102547.
- D-Fructose 1,6-bisphosphate + H2O => D-Fructose 6-phosphate + phosphate in the cytoplasm. Fructose-Bisphosphatase (EC 3.1.3.11), encoded by ERR2221382.contigs.RAST.CDS.352. MetaNetX MNXR99465.
- D-Glucose 6-phosphate <=> D-Fructose 6-phosphate in the cytoplasm. Glucose-6-Phosphate Isomerase (EC 5.3.1.9), encoded by ERR2221382.contigs.RAST.CDS.1073. MetaNetX MNXR102535.
- D-Glucose 1-phosphate <=> D-Glucose 6-phosphate in the cytoplasm. Phosphoglucomutase (EC 5.4.2.2, 5.4.2.5, 5.4.2.8), no gene assigned. KEGG R08639; MetaNetX MNXR102548.
- H2O + Salicin 6-phosphate => 2-(Hydroxymethyl)phenol + beta-D-glucose 6-phosphate in the cytoplasm. Salicin 6 phosphate glucohydrolase (EC 3.2.1.86), encoded by ERR2221382.contigs.RAST.CDS.1545 or ERR2221382.contigs.RAST.CDS.766 or ERR2221382.contigs.RAST.CDS.1775 or ERR2221382.contigs.RAST.CDS.828 or ERR2221382.contigs.RAST.CDS.110. MetaNetX MNXR54928.
- Arbutin 6-phosphate + H2O => D-Glucose 6-phosphate + Hydroquinone in the cytoplasm. Arbutin 6-phosphate glucohydrolase (EC 3.2.1.86), encoded by ERR2221382.contigs.RAST.CDS.828 or ERR2221382.contigs.RAST.CDS.110 or ERR2221382.contigs.RAST.CDS.1545 or ERR2221382.contigs.RAST.CDS.1775 or ERR2221382.contigs.RAST.CDS.766. MetaNetX MNXR80352.
- Arbutin 6-phosphate + H2O => beta-D-glucose 6-phosphate + Hydroquinone in the cytoplasm. Arbutin 6-phosphate glucohydrolase (EC 3.2.1.86), encoded by ERR2221382.contigs.RAST.CDS.1545 or ERR2221382.contigs.RAST.CDS.766 or ERR2221382.contigs.RAST.CDS.1775 or ERR2221382.contigs.RAST.CDS.828 or ERR2221382.contigs.RAST.CDS.110. MetaNetX MNXR79708.
- Ethanol + NAD+ <=> Acetaldehyde + H+ + NADH in the cytoplasm. alcohol dehydrogenase (ethanol) (EC 1.1.1.1, 1.1.1.71), encoded by ERR2221382.contigs.RAST.CDS.1490 or ERR2221382.contigs.RAST.CDS.632 or ERR2221382.contigs.RAST.CDS.590 or ERR2221382.contigs.RAST.CDS.876. Rhea 25293; KEGG R00754; MetaNetX MNXR95725.
- 6-Phospho-beta-D-glucosyl-(1,4)-D-glucose + H2O => D-Glucose 6-phosphate + D-glucose in the cytoplasm. 6-phospho-beta-glucosidase (EC 3.2.1.86), encoded by ERR2221382.contigs.RAST.CDS.766 or ERR2221382.contigs.RAST.CDS.1775 or ERR2221382.contigs.RAST.CDS.1545 or ERR2221382.contigs.RAST.CDS.828 or ERR2221382.contigs.RAST.CDS.110. MetaNetX MNXR93692.
- beta D-glucose <=> D-glucose in the cytoplasm. aldose 1-epimerase (glucose), reversible (EC 5.1.3.3), encoded by ERR2221382.contigs.RAST.CDS.1798 or ERR2221382.contigs.RAST.CDS.663. MetaNetX MNXR93728.
- ATP + D-glucose => ADP + D-Glucose 6-phosphate + H+ in the cytoplasm. Hexokinase (D-Glucose:ATP) (EC 2.7.1.1, 2.7.1.2), encoded by ERR2221382.contigs.RAST.CDS.1280. Rhea 17828; KEGG R00299; MetaNetX MNXR100612.
- D-Glycerate 2-phosphate <=> H2O + Phosphoenolpyruvate in the cytoplasm. Enolase (EC 4.2.1.11), encoded by ERR2221382.contigs.RAST.CDS.1848 or ERR2221382.contigs.RAST.CDS.536. Rhea 10167; KEGG R00658; MetaNetX MNXR97932.
- ADP + H+ + Phosphoenolpyruvate => ATP + Pyruvate in the cytoplasm. Pyruvate Kinase (EC 2.7.1.40), encoded by ERR2221382.contigs.RAST.CDS.1579. Rhea 18160; KEGG R00200; MetaNetX MNXR103371.
- L-lactate + NAD+ <=> H+ + NADH + Pyruvate in the cytoplasm. L-Lactate Dehydrogenase (EC 1.1.1.27), encoded by ERR2221382.contigs.RAST.CDS.433 or ERR2221382.contigs.RAST.CDS.217. Rhea 23447; KEGG R00703; MetaNetX MNXR101040.
- ATP + H2O + Pyruvate => AMP + 2 H+ + Phosphoenolpyruvate + phosphate in the cytoplasm. phosphoenolpyruvate synthase (EC 2.7.9.2), encoded by ERR2221382.contigs.RAST.CDS.1165. MetaNetX MNXR4414.
- ATP + D-Fructose 1-phosphate => ADP + D-Fructose 1,6-bisphosphate + H+ in the cytoplasm. fructose-1-phosphate kinase (EC 2.7.1.56), encoded by (ERR2221382.contigs.RAST.CDS.158 or ERR2221382.contigs.RAST.CDS.350) and unknown gene. MetaNetX MNXR2301.
- ATP + beta D-glucose => ADP + beta-D-glucose 6-phosphate + H+ in the cytoplasm. ATPD-glucose 6-phosphotransferase (EC 2.7.1.1), encoded by ERR2221382.contigs.RAST.CDS.1280. MetaNetX MNXR5673.
- S-Acetyldihydrolipoamide + CoA <=> Acetyl-CoA + dihydrolipoamide in the cytoplasm. pyruvate dehydrogenase (dihydrolipoamide) reversible (EC 2.3.1.12), encoded by ERR2221382.contigs.RAST.CDS.1780. MetaNetX MNXR55828.
- dihydrolipoamide + NAD+ => H+ + lipoamide + NADH in the cytoplasm. pyruvate dehydrogenase (dihydrolipoamide dehydrogenase) (EC 1.8.1.4), encoded by ERR2221382.contigs.RAST.CDS.1781. MetaNetX MNXR55548.
- ATP + D-Tagatose 6-phosphate => ADP + H+ + D-Tagatose 1,6-biphosphate in the cytoplasm. Phosphofructokinase (EC 2.7.1.11), encoded by (unknown gene and (ERR2221382.contigs.RAST.CDS.158 or ERR2221382.contigs.RAST.CDS.350)) or ERR2221382.contigs.RAST.CDS.1580. MetaNetX MNXR4173.

Subsystem: Glycolysis/gluconeogenesis